Organism: Roseovarius litoreus. Proteins placed by automatic annotation (unreviewed entries).

Sub-pathway: heme O from protoheme
Step 1 of 1: heme o synthase (EC 2.5.1.141). Genes: ctaB (SAMN05443432_10163, A0A1M6ZHP4)
  heme b + (2E,6E)-farnesyl diphosphate + H2O = Fe(II)-heme o + diphosphate [RHEA:28070]

Pathway: heme O biosynthesis (porphyrin-containing compound metabolism) in Roseovarius litoreus.
